Pantothenate and CoA biosynthesis - Hordeum vulgare subsp. vulgare (domesticated barley)
KEGG pathway hvg00770
Organism: Hordeum vulgare subsp. vulgare (domesticated barley) (Eukaryotes > Plants > Monocots > Grass family)
Genes are placed on KEGG's reference pathway by orthology. The organism may not use every step.
Class: Metabolism > Metabolism of cofactors and vitamins

## Pyrimidine degradation, uracil => beta-alanine, thymine => 3-aminoisobutanoate (module M00046, complete in this genome)
(1) Uracil <=> 5,6-Dihydrouracil. 5,6-Dihydrouracil + NADP+ <=> Uracil + NADPH + H+ (R00978, EC 1.3.1.2). Catalysed by dihydropyrimidine dehydrogenase (NADP+): 123401718.
(2) 5,6-Dihydrouracil => 3-Ureidopropionate. 5,6-Dihydrouracil + H2O <=> 3-Ureidopropionate (R02269, EC 3.5.2.2). Catalysed by dihydropyrimidinase: 123444648.
(3) 3-Ureidopropionate => beta-Alanine. 3-Ureidopropionate + H2O <=> beta-Alanine + CO2 + Ammonia (R00905, EC 3.5.1.6). Catalysed by beta-ureidopropionase: 123399757.
(4) New starting compound: Thymine => (R)-5,6-Dihydrothymine. (R)-5,6-Dihydrothymine + NADP+ <=> Thymine + NADPH + H+ (R01415, EC 1.3.1.2). Catalysed by dihydropyrimidine dehydrogenase (NADP+): 123401718.
(5) (R)-5,6-Dihydrothymine => (R)-3-Ureidoisobutyrate. (R)-5,6-Dihydrothymine + H2O <=> (R)-3-Ureidoisobutyrate (R03055, EC 3.5.2.2). Catalysed by dihydropyrimidinase: 123444648.
(6) (R)-3-Ureidoisobutyrate => (R)-3-Amino-2-methylpropanoate. (R)-3-Ureidoisobutyrate + H2O <=> (R)-3-Amino-2-methylpropanoate + CO2 + Ammonia (R04666, EC 3.5.1.6). Catalysed by beta-ureidopropionase: 123399757.

## Coenzyme A biosynthesis, pantothenate => CoA (module M00120, complete in this genome)
(1) Pantothenate => D-4'-Phosphopantothenate. ATP + Pantothenate <=> ADP + D-4'-Phosphopantothenate (R03018, EC 2.7.1.33). Catalysed by type II pantothenate kinase: 123409779.
(2) D-4'-Phosphopantothenate => (R)-4'-Phosphopantothenoyl-L-cysteine. ATP + D-4'-Phosphopantothenate + L-Cysteine <=> AMP + Diphosphate + (R)-4'-Phosphopantothenoyl-L-cysteine (R04230, EC 6.3.2.51). Catalysed by phosphopantothenate---cysteine ligase (ATP): 123408949.
(3) (R)-4'-Phosphopantothenoyl-L-cysteine => Pantetheine 4'-phosphate. (R)-4'-Phosphopantothenoyl-L-cysteine <=> Pantetheine 4'-phosphate + CO2 (R03269, EC 4.1.1.36). Catalysed by phosphopantothenoylcysteine decarboxylase: 123407866.
(4) Pantetheine 4'-phosphate <=> Dephospho-CoA. Reaction R03035. No gene is listed for this step.
(5) Dephospho-CoA => CoA. Reaction R00130. No gene is listed for this step.

## Pantothenate biosynthesis, valine/L-aspartate => pantothenate (module M00119, partly present)
(1) L-Valine <=> 3-Methyl-2-oxobutanoic acid. L-Valine + 2-Oxoglutarate <=> 3-Methyl-2-oxobutanoic acid + L-Glutamate (R01214, EC 2.6.1.42). Catalysed by branched-chain amino acid aminotransferase: 123449947.
(2) 3-Methyl-2-oxobutanoic acid => 2-Dehydropantoate. 5,10-Methylenetetrahydrofolate + 3-Methyl-2-oxobutanoic acid + H2O <=> Tetrahydrofolate + 2-Dehydropantoate (R01226, EC 2.1.2.11). Catalysed by 3-methyl-2-oxobutanoate hydroxymethyltransferase: 123443227.
(3) 2-Dehydropantoate <=> (R)-Pantoate. Reaction R02472. No gene is listed for this step.
(4) New starting compound: L-Aspartate => beta-Alanine. Reaction R00489. No gene is listed for this step.
(5) (R)-Pantoate + beta-Alanine => Pantothenate. ATP + (R)-Pantoate + beta-Alanine <=> AMP + Diphosphate + Pantothenate (R02473, EC 6.3.2.1). Catalysed by pantoate--beta-alanine ligase: 123395157.

## Further reactions
3-Aminopropanal => beta-Alanine. 3-Aminopropanal + NAD+ + H2O <=> beta-Alanine + NADH + H+ (R00904, EC 1.2.1.3). Catalysed by aldehyde dehydrogenase (NAD+): 123403743, 123403750, 123403756, 123403936, 123404360, 123413388, 123427382, 123447931, 123452913.
Pantetheine 4'-phosphate <=> Dephospho-CoA. Dephospho-CoA + H2O <=> Pantetheine 4'-phosphate + AMP (R03036, EC 3.6.1.9). Catalysed by ectonucleotide pyrophosphatase/phosphodiesterase family member 1/3: 123442878.
Pyruvate => (S)-2-Acetolactate. (S)-2-Acetolactate + CO2 <=> 2 Pyruvate (R00226, EC 2.2.1.6). Catalysed by acetolactate synthase I/II/III large subunit: 123401036; acetolactate synthase I/III small subunit: 123401417, 123447824.
(S)-2-Acetolactate => (R)-2,3-Dihydroxy-3-methylbutanoate. (R)-2,3-Dihydroxy-3-methylbutanoate + NADP+ <=> (S)-2-Acetolactate + NADPH + H+ (R04439, EC 1.1.1.86). Catalysed by ketol-acid reductoisomerase: 123451209.
(R)-2,3-Dihydroxy-3-methylbutanoate => 3-Methyl-2-oxobutanoic acid. (R)-2,3-Dihydroxy-3-methylbutanoate <=> 3-Methyl-2-oxobutanoic acid + H2O (R04441, EC 4.2.1.9). Catalysed by dihydroxy-acid dehydratase: 123407417.
Pantetheine => Pantetheine 4'-phosphate. ATP + Pantetheine <=> ADP + Pantetheine 4'-phosphate (R02971, EC 2.7.1.33). Catalysed by type II pantothenate kinase: 123409779.
N-((R)-Pantothenoyl)-L-cysteine => (R)-4'-Phosphopantothenoyl-L-cysteine. ATP + N-((R)-Pantothenoyl)-L-cysteine <=> ADP + (R)-4'-Phosphopantothenoyl-L-cysteine (R04391, EC 2.7.1.33). Catalysed by type II pantothenate kinase: 123409779.

## Modules complete in this genome
Valine/isoleucine biosynthesis, pyruvate => valine / 2-oxobutanoate => isoleucine (M00019)
Pyrimidine degradation, uracil => beta-alanine, thymine => 3-aminoisobutanoate (M00046)
Coenzyme A biosynthesis, pantothenate => CoA (M00120)
